Organism: Loktanella fryxellensis. Proteins placed by automatic annotation (unreviewed entries).

Sub-pathway: lipid IV(A) from (3R)-3-hydroxytetradecanoyl-[acyl-carrier-protein] and UDP-N-acetyl-alpha-D-glucosamine
Step 1 of 6: acyl-[acyl-carrier-protein]--UDP-N-acetylglucosamine O-acyltransferase (EC 2.3.1.129). Genes: lpxA (SAMN04488003_12510, A0A1H8ICU0)
  a (3R)-hydroxyacyl-[ACP] + UDP-N-acetyl-alpha-D-glucosamine = a UDP-3-O-[(3R)-3-hydroxyacyl]-N-acetyl-alpha-D-glucosamine + holo-[ACP] [RHEA:67812]
Step 2 of 6: UDP-3-O-acyl-N-acetylglucosamine deacetylase (EC 3.5.1.108). Genes: lpxC (SAMN04488003_101441, A0A1H7Z3S3)
  a UDP-3-O-[(3R)-3-hydroxyacyl]-N-acetyl-alpha-D-glucosamine + H2O = a UDP-3-O-[(3R)-3-hydroxyacyl]-alpha-D-glucosamine + acetate [RHEA:67816]
Step 6 of 6: tetraacyldisaccharide 4'-kinase (EC 2.7.1.130). Genes: lpxK (SAMN04488003_12225, A0A1H8HTA6)
  a lipid A disaccharide + ATP = a lipid IVA + ADP + H(+) [RHEA:67840]

Pathway: lipid IV(A) biosynthesis (glycolipid biosynthesis) in Loktanella fryxellensis.
